Pathway: Porphyrin metabolism - Vitreoscilla filiformis
KEGG pathway vff00860
Organism: Vitreoscilla filiformis (Prokaryotes > Bacteria > Betaproteobacteria > Vitreoscilla)
The steps and any description are KEGG's general ones. This genome's genes are matched to them by orthology.
Class: Metabolism > Metabolism of cofactors and vitamins

## Heme biosynthesis, plants and bacteria, glutamate => heme (module M00121, complete in this genome)
(1) L-Glutamate => L-Glutamyl-tRNA(Glu). tRNA(Glu) + L-Glutamate + ATP <=> L-Glutamyl-tRNA(Glu) + Diphosphate + AMP (R05578, EC 6.1.1.17). Catalysed by glutamyl-tRNA synthetase: VITFI_CDS2926.
(2) L-Glutamyl-tRNA(Glu) => (S)-4-Amino-5-oxopentanoate. L-Glutamyl-tRNA(Glu) + NADPH + H+ <=> (S)-4-Amino-5-oxopentanoate + tRNA(Glu) + NADP+ (R04109, EC 1.2.1.70). Catalysed by glutamyl-tRNA reductase: VITFI_CDS3104.
(3) (S)-4-Amino-5-oxopentanoate => 5-Aminolevulinate. 5-Aminolevulinate <=> (S)-4-Amino-5-oxopentanoate (R02272, EC 5.4.3.8). Catalysed by glutamate-1-semialdehyde 2,1-aminomutase: VITFI_CDS0252, VITFI_CDS1684, VITFI_CDS3076.
(4) 5-Aminolevulinate => Porphobilinogen. 2 5-Aminolevulinate <=> Porphobilinogen + 2 H2O (R00036, EC 4.2.1.24). Catalysed by porphobilinogen synthase: VITFI_CDS1028.
(5) Porphobilinogen => Hydroxymethylbilane. 4 Porphobilinogen + H2O <=> Hydroxymethylbilane + 4 Ammonia (R00084, EC 2.5.1.61). Catalysed by hydroxymethylbilane synthase: VITFI_CDS3125.
(6) Hydroxymethylbilane => Uroporphyrinogen III. Hydroxymethylbilane <=> Uroporphyrinogen III + H2O (R03165, EC 4.2.1.75). Catalysed by uroporphyrinogen-III synthase: VITFI_CDS3126.
(7) Uroporphyrinogen III => Coproporphyrinogen III. Uroporphyrinogen III <=> Coproporphyrinogen III + 4 CO2 (R03197, EC 4.1.1.37). Catalysed by uroporphyrinogen decarboxylase: VITFI_CDS1113.
(8) Coproporphyrinogen III => Protoporphyrinogen IX. Coproporphyrinogen III + Oxygen <=> Protoporphyrinogen IX + 2 CO2 + 2 H2O (R03220, EC 1.3.3.3). Catalysed by coproporphyrinogen III oxidase: VITFI_CDS1780. Alternatively: Coproporphyrinogen III + 2 S-Adenosyl-L-methionine <=> Protoporphyrinogen IX + 2 CO2 + 2 L-Methionine + 2 5'-Deoxyadenosine (R06895, EC 1.3.98.3). Catalysed by oxygen-independent coproporphyrinogen III oxidase: VITFI_CDS1897.
(9) Protoporphyrinogen IX => Protoporphyrin. Protoporphyrinogen IX + 3 Acceptor <=> Protoporphyrin + 3 Reduced acceptor (R12605, EC 1.3.99.-). Catalysed by protoporphyrinogen IX oxidase: VITFI_CDS1027.
(10) Protoporphyrin => Heme. Protoporphyrin + Fe2+ <=> Heme + 2 H+ (R00310, EC 4.98.1.1). Catalysed by protoporphyrin/coproporphyrin ferrochelatase: VITFI_CDS2279.

## Cobalamin biosynthesis, cobyrinate a,c-diamide => cobalamin (module M00122, complete in this genome)
(1) Cob(II)yrinate a,c diamide => Adenosyl cobyrinate a,c diamide. 2 ATP + 2 Cob(II)yrinate a,c diamide + [Reduced NADPH---hemoprotein reductase] <=> 2 Triphosphate + 2 Adenosyl cobyrinate a,c diamide + [Oxidized NADPH---hemoprotein reductase] (R12184, EC 2.5.1.17). Catalysed by cob(I)alamin adenosyltransferase: VITFI_CDS1140; cob(I)alamin adenosyltransferase: VITFI_CDS3333.
(2) Adenosyl cobyrinate a,c diamide => Adenosyl cobyrinate hexaamide. Adenosyl cobyrinate a,c diamide + 4 L-Glutamine + 4 ATP + 4 H2O <=> Adenosyl cobyrinate hexaamide + 4 L-Glutamate + 4 Orthophosphate + 4 ADP (R05225, EC 6.3.5.10). Catalysed by adenosylcobyric acid synthase: VITFI_CDS3342.
(3) Adenosyl cobyrinate hexaamide => Adenosyl cobinamide. ATP + Adenosyl cobyrinate hexaamide + (R)-1-Aminopropan-2-ol <=> ADP + Orthophosphate + Adenosyl cobinamide (R07302, EC 6.3.1.10). Catalysed by adenosylcobinamide-phosphate synthase: VITFI_CDS2526, VITFI_CDS3328.
(4) Adenosyl cobinamide => Adenosyl cobinamide phosphate. Adenosyl cobinamide + ATP <=> Adenosyl cobinamide phosphate + ADP (R05221, EC 2.7.1.156). Catalysed by adenosylcobinamide kinase / adenosylcobinamide-phosphate guanylyltransferase: VITFI_CDS3310. Alternatively: Adenosyl cobinamide + GTP <=> Adenosyl cobinamide phosphate + GDP (R06558, EC 2.7.1.156). Catalysed by adenosylcobinamide kinase / adenosylcobinamide-phosphate guanylyltransferase: VITFI_CDS3310.
- Alternative to steps 3-4: Adenosyl cobyrinate hexaamide => Adenosyl cobinamide phosphate. Adenosyl cobyrinate hexaamide + D-1-Aminopropan-2-ol O-phosphate + ATP <=> Adenosyl cobinamide phosphate + ADP + Orthophosphate (R06529, EC 6.3.1.10). Catalysed by adenosylcobinamide-phosphate synthase: VITFI_CDS2526, VITFI_CDS3328.
(5) Adenosyl cobinamide phosphate => Adenosine-GDP-cobinamide. Adenosyl cobinamide phosphate + GTP <=> Adenosine-GDP-cobinamide + Diphosphate (R05222, EC 2.7.7.62). Catalysed by adenosylcobinamide kinase / adenosylcobinamide-phosphate guanylyltransferase: VITFI_CDS3310.
(6) New starting compound: Dimethylbenzimidazole => N1-(5-Phospho-alpha-D-ribosyl)-5,6-dimethylbenzimidazole. Nicotinate D-ribonucleotide + Dimethylbenzimidazole <=> Nicotinate + N1-(5-Phospho-alpha-D-ribosyl)-5,6-dimethylbenzimidazole + H+ (R04148, EC 2.4.2.21). Catalysed by nicotinate-nucleotide--dimethylbenzimidazole phosphoribosyltransferase: VITFI_CDS3332.
(7) N1-(5-Phospho-alpha-D-ribosyl)-5,6-dimethylbenzimidazole => alpha-Ribazole. N1-(5-Phospho-alpha-D-ribosyl)-5,6-dimethylbenzimidazole + H2O <=> alpha-Ribazole + Orthophosphate (R04594, EC 3.1.3.73). Catalysed by alpha-ribazole phosphatase: VITFI_CDS3312.
(8) Adenosine-GDP-cobinamide + alpha-Ribazole => Cobamide coenzyme. Cobamide coenzyme + GMP <=> Adenosine-GDP-cobinamide + alpha-Ribazole (R05223, EC 2.7.8.26). Catalysed by adenosylcobinamide-GDP ribazoletransferase: VITFI_CDS3315.

## Cobalamin biosynthesis, anaerobic, uroporphyrinogen III => sirohydrochlorin => cobyrinate a,c-diamide (module M00924, partly present)
(1) Uroporphyrinogen III => Precorrin 2. 2 S-Adenosyl-L-methionine + Uroporphyrinogen III <=> 2 S-Adenosyl-L-homocysteine + Precorrin 2 (R03194, EC 2.1.1.107). Catalysed by uroporphyrin-III C-methyltransferase: VITFI_CDS2456; uroporphyrin-III C-methyltransferase: VITFI_CDS3127.
(2) Precorrin 2 => Sirohydrochlorin. Reaction R03947. No gene is listed for this step.
(3) Sirohydrochlorin => Cobalt-sirohydrochlorin. Sirohydrochlorin + Cobalt ion <=> Cobalt-sirohydrochlorin + 2 H+ (R05807, EC 4.99.1.3). Catalysed by sirohydrochlorin cobaltochelatase: VITFI_CDS2750, VITFI_CDS3324.
(4) Cobalt-sirohydrochlorin => Cobalt-factor III. Cobalt-sirohydrochlorin + S-Adenosyl-L-methionine <=> Cobalt-factor III + S-Adenosyl-L-homocysteine (R05808, EC 2.1.1.151). Catalysed by precorrin-2/cobalt-factor-2 C20-methyltransferase: VITFI_CDS3320.
(5) Cobalt-factor III => Cobalt-precorrin 4. S-Adenosyl-L-methionine + Cobalt-factor III + Reduced acceptor <=> S-Adenosyl-L-homocysteine + Cobalt-precorrin 4 + Acceptor (R11580, EC 2.1.1.272). Catalysed by precorrin-3B C17-methyltransferase / cobalt-factor III methyltransferase: VITFI_CDS3317.
(6) Cobalt-precorrin 4 => Cobalt-precorrin 5A. Cobalt-precorrin 4 + S-Adenosyl-L-methionine <=> Cobalt-precorrin 5A + S-Adenosyl-L-homocysteine (R05810, EC 2.1.1.271). Catalysed by precorrin-4/cobalt-precorrin-4 C11-methyltransferase: VITFI_CDS3325.
(7) Cobalt-precorrin 5A => Cobalt-precorrin 5B. Cobalt-precorrin 5A + H2O <=> Cobalt-precorrin 5B + Acetaldehyde (R07772, EC 3.7.1.12). Catalysed by cobalt-precorrin 5A hydrolase: VITFI_CDS3319.
(8) Cobalt-precorrin 5B => Cobalt-precorrin 6. Cobalt-precorrin 5B + S-Adenosyl-L-methionine <=> Cobalt-precorrin 6 + S-Adenosyl-L-homocysteine (R07773, EC 2.1.1.195). Catalysed by cobalt-precorrin-5B (C1)-methyltransferase: VITFI_CDS3322.
(9) Cobalt-precorrin 6 => Cobalt-dihydro-precorrin 6. Reaction R05812. No gene is listed for this step.
(10) Cobalt-dihydro-precorrin 6 => Cobalt-precorrin 7. Cobalt-dihydro-precorrin 6 + S-Adenosyl-L-methionine <=> Cobalt-precorrin 7 + S-Adenosyl-L-homocysteine + CO2 (R07774, EC 2.1.1.196). Catalysed by precorrin-6B C5,15-methyltransferase / cobalt-precorrin-6B C5,C15-methyltransferase: VITFI_CDS3321.
(11) Cobalt-precorrin 7 => Cobalt-precorrin 8. Cobalt-precorrin 7 + S-Adenosyl-L-methionine <=> Cobalt-precorrin 8 + S-Adenosyl-L-homocysteine (R07775, EC 2.1.1.289). Catalysed by precorrin-6B C5,15-methyltransferase / cobalt-precorrin-6B C5,C15-methyltransferase: VITFI_CDS3321.
(12) Cobalt-precorrin 8 <=> Cobyrinate (R05814, EC 5.4.99.60). Catalysed by precorrin-8X/cobalt-precorrin-8 methylmutase: VITFI_CDS3323.
(13) Cobyrinate => Cob(II)yrinate a,c diamide. Cobyrinate + 2 L-Glutamine + 2 ATP + 2 H2O <=> Cob(II)yrinate a,c diamide + 2 L-Glutamate + 2 ADP + 2 Orthophosphate (R05815, EC 6.3.5.11). Catalysed by cobyrinic acid a,c-diamide synthase: VITFI_CDS3311.

## Cobalamin biosynthesis, aerobic, uroporphyrinogen III => precorrin 2 => cobyrinate a,c-diamide (module M00925, partly present)
(1) Uroporphyrinogen III => Precorrin 2. Reaction R03194 (VITFI_CDS2456, VITFI_CDS3127), as in step 1 of module M00924.
(2) Precorrin 2 => Precorrin 3A. S-Adenosyl-L-methionine + Precorrin 2 <=> S-Adenosyl-L-homocysteine + Precorrin 3A + H+ (R03948, EC 2.1.1.130). Catalysed by precorrin-2/cobalt-factor-2 C20-methyltransferase: VITFI_CDS3320.
(3) Precorrin 3A => Precorrin 3B. Reaction R05217. No gene is listed for this step.
(4) Precorrin 3B => Precorrin 4. S-Adenosyl-L-methionine + Precorrin 3B <=> S-Adenosyl-L-homocysteine + Precorrin 4 (R05180, EC 2.1.1.131). Catalysed by precorrin-3B C17-methyltransferase / cobalt-factor III methyltransferase: VITFI_CDS3317.
(5) Precorrin 4 => Precorrin 5. S-Adenosyl-L-methionine + Precorrin 4 <=> S-Adenosyl-L-homocysteine + Precorrin 5 (R05181, EC 2.1.1.133). Catalysed by precorrin-4/cobalt-precorrin-4 C11-methyltransferase: VITFI_CDS3325.
(6) Precorrin 5 => Precorrin 6X. Reaction R05219. No gene is listed for this step.
(7) Precorrin 6X => Precorrin 6Y. Reaction R05150. No gene is listed for this step.
(8) Precorrin 6Y => Precorrin 8X. 2 S-Adenosyl-L-methionine + Precorrin 6Y <=> 2 S-Adenosyl-L-homocysteine + Precorrin 8X + CO2 (R05149, EC 2.1.1.132). Catalysed by precorrin-6B C5,15-methyltransferase / cobalt-precorrin-6B C5,C15-methyltransferase: VITFI_CDS3321.
(9) Precorrin 8X <=> Hydrogenobyrinate (R05177, EC 5.4.99.61). Catalysed by precorrin-8X/cobalt-precorrin-8 methylmutase: VITFI_CDS3323.
(10) Hydrogenobyrinate => Hydrogenobyrinate a,c diamide. Hydrogenobyrinate + 2 L-Glutamine + 2 ATP + 2 H2O <=> Hydrogenobyrinate a,c diamide + 2 Orthophosphate + 2 L-Glutamate + 2 ADP (R05224, EC 6.3.5.9). Catalysed by cobyrinic acid a,c-diamide synthase: VITFI_CDS3311.
(11) Hydrogenobyrinate a,c diamide => Cob(II)yrinate a,c diamide. Reaction R05227. No gene is listed for this step.

## Further reactions
- Coproporphyrin III => Fe-coproporphyrin III. Fe-coproporphyrin III + 2 H+ <=> Coproporphyrin III + Fe2+ (R11329, EC 4.99.1.9). Catalysed by protoporphyrin/coproporphyrin ferrochelatase: VITFI_CDS2279.
- Cob(I)yrinate a,c diamide => Adenosyl cobyrinate a,c diamide. Cob(I)yrinate a,c diamide + ATP <=> Adenosyl cobyrinate a,c diamide + Triphosphate (R05220, EC 2.5.1.17). Catalysed by cob(I)alamin adenosyltransferase: VITFI_CDS1140; cob(I)alamin adenosyltransferase: VITFI_CDS3333.
- Uroporphyrinogen I => Coproporphyrinogen I. Uroporphyrinogen I <=> Coproporphyrinogen I + 4 CO2 (R04972, EC 4.1.1.37). Catalysed by uroporphyrinogen decarboxylase: VITFI_CDS1113.
- Fe2+ => Fe3+. Oxygen + 4 Fe2+ + 4 H+ <=> 4 Fe3+ + 2 H2O (R00078, EC 1.16.3.1). Catalysed by bacterioferritin: VITFI_CDS0384.
- Cob(I)alamin => Cobamide coenzyme. ATP + Cob(I)alamin <=> Triphosphate + Cobamide coenzyme (R01492, EC 2.5.1.17). Catalysed by cob(I)alamin adenosyltransferase: VITFI_CDS1140; cob(I)alamin adenosyltransferase: VITFI_CDS3333.
- Cobinamide => Adenosyl cobinamide. ATP + Cobinamide <=> Triphosphate + Adenosyl cobinamide (R07268, EC 2.5.1.17). Catalysed by cob(I)alamin adenosyltransferase: VITFI_CDS1140; cob(I)alamin adenosyltransferase: VITFI_CDS3333.

## Modules complete in this genome
- Heme biosynthesis, plants and bacteria, glutamate => heme (M00121)
- Cobalamin biosynthesis, cobyrinate a,c-diamide => cobalamin (M00122)
